Rap1 signaling pathway - Hylobates moloch (silvery gibbon)
KEGG pathway hmh04015
Organism: Hylobates moloch (silvery gibbon) (Eukaryotes > Animals > Mammals > Primates)
The steps and any description are KEGG's general ones. This genome's genes are matched to them by orthology.
Class: Environmental Information Processing > Signal transduction

[Interactions and regulation (reference wiring, genes placed by orthology)]
  DRD2/CNR1 activates GNAI3 group (GNAI3, GNAI1, GNAO1, 116464223 [GNAI], 116464225 [GNAI]).
  Calcium cation binds CALML5 group (CALML5, CALML3, CALM3, CALML4, CALM2, CALM1, CALML6, 116466871 [CALM], 116467516 [CALM]).
  CALML5 group activates ADCY1 group (ADCY1, ADCY2, ADCY3, ADCY4, ADCY5, ADCY6, ADCY7, ADCY8, ADCY9).
  ADCY1 group activates 3',5'-Cyclic AMP.
  3',5'-Cyclic AMP activates RAPGEF4/116461620 [RAPGEF3].
  RAPGEF4/116461620 [RAPGEF3] activates RAP1A/RAP1B.
  MRAS inhibits RAPGEF5.
  RAPGEF5 activates RAP1A/RAP1B.
  GDP binds RAP1A/RAP1B.
  DOCK4 activates RAP1A/RAP1B.
  RAP1GAP activates RAP1A/RAP1B.
  RAP1A/RAP1B activates 116462420 [APBB1IP], ARAP3, the complex of SRC + FARP2, the complex of VAV3/VAV2/VAV1 + TIAM1, AFDN, KRIT1, RGS14, RASSF5, PRKD2/PRKD3/PRKD1, BRAF, MAP2K3/MAP2K6, PIK3CB group (PIK3CB, PIK3CA, PIK3CD, PIK3R1, PIK3R3, PIK3R2) and PLCE1.
  RAP1A/RAP1B inhibits ID1 and RALGDS/116459240 [RALGDS].
  RALGDS/116459240 [RALGDS] activates RALA/RALB and RAC1 group (RAC1, RAC2, RAC3, 116480287 [RAC1]).
  ID1 inhibits THBS1.
  ARAP3 activates RHOA/116469279 [RHOA].
  RHOA/116469279 [RHOA] activates ACTG1/ACTB.
  116462420 [APBB1IP] activates TLN1/TLN2, PFN1 group (PFN1, PFN3, PFN4, PFN2, 116461889 [PFN]) and VASP/ENAH/EVL.
  TLN1/TLN2 activates ITGA2B/ITGB3.
  VASP/ENAH/EVL activates ACTG1/ACTB.
  PFN1 group activates ACTG1/ACTB.
  The complex of SRC + FARP2 activates CDC42.
  CDC42 activates ACTG1/ACTB and the complex of PRKCZ/PRKCI + PARD6B/PARD6G/PARD6A + PARD3.
  RASSF5 activates ITGAL group (ITGAL, ITGAM, ITGB2, ITGB1).
  RGS14 activates ITGAL group.
  KRIT1 activates CTNNB1.
  CTNNB1 activates CDH1.
  AFDN activates CTNND1.
  AFDN inhibits SIPA1.
  SIPA1 activates RAP1A/RAP1B.
  CTNND1 activates CDH1.
  The complex of VAV3/VAV2/VAV1 + TIAM1 activates RAC1 group.
  RAC1 group activates the complex of PRKCZ/PRKCI + PARD6B/PARD6G/PARD6A + PARD3.
  PIK3CB group activates AKT3/AKT2/AKT1.
  MAP2K3/MAP2K6 activates MAPK12 group (MAPK12, MAPK11, MAPK14, MAPK13).
  BRAF activates MAP2K1/MAP2K2/116814342 [MAP2K2].
  MAP2K1/MAP2K2/116814342 [MAP2K2] activates MAPK1/MAPK3 by phosphorylation.
  PRKD2/PRKD3/PRKD1 activates ITGAL group.
  F2R group (F2R, F2RL3, P2RY1, FPR1, LPAR1, LPAR2, LPAR3, LPAR4, LPAR5, ADORA2A, 116463821 [ADORA2B], 116463827 [ADORA2B]) activates 116463273 [GNAS] group (116463273 [GNAS], 116463274 [GNAS], 116463360 [GNAS], 116463361 [GNAS], 116812065 [GNAS]) and GNAQ.
  GNAQ activates PLCB4 group (PLCB4, PLCB1, PLCB3, PLCB2).
  PLCB4 group activates Diacylglycerol and Calcium cation.
  Calcium cation activates RASGRP2.
  RASGRP2 activates RAP1A/RAP1B.
  Diacylglycerol activates RASGRP3.
  RASGRP3 activates RAP1A/RAP1B.
  116463273 [GNAS] group activates ADCY1 group.
  SIPA1L1 activates RAP1A/RAP1B.
  SIPA1L2 activates RAP1A/RAP1B.
  EGF group (EGF, FGF1, FGF2, FGF10, FGF17, FGF5, FGF9, FGF4, FGF3, FGF18, FGF20, FGF6, FGF7, FGF22, FGF8, FGF16, FGF19, FGF21, FGF23, NGF, IGF1, PDGFA, PDGFB, PDGFD, CSF1, KITLG, VEGFA, VEGFB, PGF, VEGFC, VEGFD, ANGPT1, ANGPT2, ANGPT4, EFNA1, EFNA3, EFNA4, EFNA5, EFNA2, 116463464 [PDGFC_D], 116463488 [PDGFC_D]) activates EGFR group (EGFR, FGFR1, FGFR2, FGFR3, FGFR4, NGFR, INSR, IGF1R, PDGFRA, PDGFRB, CSF1R, KIT, FLT1, FLT4, KDR, MET, TEK, EPHA2).
  EGFR group activates PLCB4 group and CRK/CRKL.
  CRK/CRKL activates RAPGEF1.
  RAPGEF1 activates RAP1A/RAP1B.
  CDH1 activates RAPGEF1.
  BCAR1 activates CRK/CRKL.
  CTNNB1 activates MAGI1/MAGI2/MAGI3.
  MAGI1/MAGI2/MAGI3 activates RAPGEF2/RAPGEF6.
  RAPGEF2/RAPGEF6 activates RAP1A/RAP1B.
  LAT activates the complex of LCP2 + FYB1 + SKAP1.
  PLCG1 activates Diacylglycerol and Calcium cation.
  Diacylglycerol activates PRKCA/PRKCB/PRKCG.
  PRKCA/PRKCB/PRKCG activates PRKD2/PRKD3/PRKD1.
  PRKD2/PRKD3/PRKD1 activates RAP1A/RAP1B.
  The complex of LCP2 + SKAP1 activates RAP1A/RAP1B.
  GTP binds RAP1A/RAP1B.
  HRAS group (HRAS, KRAS, NRAS, RRAS) activates BRAF, RAF1 and PLCE1.
  HRAS group binds GTP.
  RAF1 activates MAP2K1/MAP2K2/116814342 [MAP2K2].

[Genes]
  PIK3CB (116462105): phosphatidylinositol 4,5-bisphosphate 3-kinase catalytic subunit beta isoform isoform X1 [K00922; EC 2.7.1.153]
  PIK3CA (116481263): phosphatidylinositol 4,5-bisphosphate 3-kinase catalytic subunit alpha isoform isoform X1 [K00922; EC 2.7.1.153]
  PIK3CD (116812889): phosphatidylinositol 4,5-bisphosphate 3-kinase catalytic subunit delta isoform isoform X1 [K00922; EC 2.7.1.153]
  PLCG1 (116461010): 1-phosphatidylinositol 4,5-bisphosphate phosphodiesterase gamma-1 isoform X1 [K01116; EC 3.1.4.11]
  CTNNB1 (116473623): catenin beta-1 isoform X1 [K02105]
  116466871: calmodulin-1-like [K02183]
  116467516: uncharacterized protein LOC116467516 [K02183]
  CALML5 (116474613): calmodulin-like protein 5 [K02183]
  CALML3 (116474621): calmodulin-like protein 3 [K02183]
  CALM3 (116478308): calmodulin-3 [K02183]
  CALML4 (116482339): calmodulin-like protein 4 isoform X1 [K02183]
  CALM2 (116483146): calmodulin-2 isoform X1 [K02183]
  CALM1 (116485193): calmodulin-1 isoform X2 [K02183]
  CALML6 (116813883): calmodulin-like protein 6 [K02183]
  NGF (116468350): beta-nerve growth factor [K02582]
  NGFR (116474666): tumor necrosis factor receptor superfamily member 16 [K02583]
  PIK3R1 (116462749): phosphatidylinositol 3-kinase regulatory subunit alpha isoform X1 [K02649]
  PIK3R3 (116473104): phosphatidylinositol 3-kinase regulatory subunit gamma isoform X2 [K02649]
  PIK3R2 (116478691): phosphatidylinositol 3-kinase regulatory subunit beta [K02649]
  PRKCA (116483969): protein kinase C alpha type [K02677; EC 2.7.11.13]
  HRAS (116466571): GTPase HRas isoform X3 [K02833]
  F2R (116471090): proteinase-activated receptor 1 [K03914]
  DRD2 (116476953): D(2) dopamine receptor isoform X1 [K04145]
  FPR1 (116478102): formyl peptide receptor 1 [K04172]
  F2RL3 (116478652): proteinase-activated receptor 4 [K04236]
  PARD3 (116461752): partitioning defective 3 homolog isoform X1 [K04237]
  ADORA2A (116459149): LOW QUALITY PROTEIN: adenosine receptor A2a [K04266]
  116463821: adenosine receptor A2b [K04267]
  116463827: adenosine receptor A2b [K04267]
  P2RY1 (116481172): P2Y purinoceptor 1 [K04270]
  LPAR4 (116811340): lysophosphatidic acid receptor 4 [K04275]
  CNR1 (116469598): cannabinoid receptor 1 [K04277]
  LPAR1 (116475535): lysophosphatidic acid receptor 1 [K04289]
  LPAR2 (116478752): lysophosphatidic acid receptor 2 [K04291]
  LPAR3 (116468390): lysophosphatidic acid receptor 3 [K04294]
  RAPGEF4 (116810653): rap guanine nucleotide exchange factor 4 isoform X1 [K04351]
  RAP1A (116469612): ras-related protein Rap-1A [K04353]
  EGF (116479721): pro-epidermal growth factor isoform X1 [K04357]
  FGF10 (116456678): fibroblast growth factor 10 [K04358]
  FGF17 (116461936): fibroblast growth factor 17 isoform X1 [K04358]
  FGF5 (116466374): fibroblast growth factor 5 isoform X1 [K04358]
  FGF9 (116467157): fibroblast growth factor 9 [K04358]
  FGF4 (116468258): fibroblast growth factor 4 [K04358]
  FGF3 (116468259): fibroblast growth factor 3 [K04358]
  FGF18 (116471846): fibroblast growth factor 18 isoform X1 [K04358]
  FGF20 (116472375): fibroblast growth factor 20 [K04358]
  FGF6 (116472553): fibroblast growth factor 6 [K04358]
  FGF7 (116482647): fibroblast growth factor 7 [K04358]
  FGF22 (116483940): fibroblast growth factor 22 isoform X2 [K04358]
  FGF8 (116484687): fibroblast growth factor 8 isoform X1 [K04358]
  FGF16 (116811338): fibroblast growth factor 16 [K04358]
  PDGFA (116462932): platelet-derived growth factor subunit A isoform X1 [K04359]
  EGFR (116812436): epidermal growth factor receptor [K04361; EC 2.7.10.1]
  FGFR1 (116462129): fibroblast growth factor receptor 1 isoform X1 [K04362; EC 2.7.10.1]
  PDGFRA (116467343): platelet-derived growth factor receptor alpha [K04363; EC 2.7.10.1]
  BRAF (116814428): serine/threonine-protein kinase B-raf isoform X1 [K04365; EC 2.7.11.1]
  RAF1 (116466754): RAF proto-oncogene serine/threonine-protein kinase isoform X1 [K04366; EC 2.7.11.1]
  MAP2K1 (116482295): dual specificity mitogen-activated protein kinase kinase 1 [K04368; EC 2.7.12.2]
  MAP2K2 (116483548): dual specificity mitogen-activated protein kinase kinase 2 [K04369; EC 2.7.12.2]
  116814342: dual specificity mitogen-activated protein kinase kinase 2-like [K04369; EC 2.7.12.2]
  MAPK1 (116459126): mitogen-activated protein kinase 1 [K04371; EC 2.7.11.24]
  MAPK3 (116470222): mitogen-activated protein kinase 3 [K04371; EC 2.7.11.24]
  116480287: ras-related C3 botulinum toxin substrate 1-like [K04392]
  RAC1 (116810870): ras-related C3 botulinum toxin substrate 1 [K04392]
  CDC42 (116813051): cell division control protein 42 homolog isoform X2 [K04393]
  MAP2K3 (116483006): dual specificity mitogen-activated protein kinase kinase 3 isoform X1 [K04432; EC 2.7.12.2]
  MAP2K6 (116483711): dual specificity mitogen-activated protein kinase kinase 6 isoform X1 [K04433; EC 2.7.12.2]
  CRK (116458283): adapter molecule crk isoform X1 [K04438]
  CRKL (116458915): crk-like protein [K04438]
  MAPK12 (116458518): mitogen-activated protein kinase 12 isoform X2 [K04441; EC 2.7.11.24]
  MAPK11 (116458519): mitogen-activated protein kinase 11 isoform X1 [K04441; EC 2.7.11.24]
  MAPK14 (116459642): mitogen-activated protein kinase 14 isoform X1 [K04441; EC 2.7.11.24]
  MAPK13 (116459649): mitogen-activated protein kinase 13 [K04441; EC 2.7.11.24]
  AKT3 (116457903): RAC-gamma serine/threonine-protein kinase isoform X1 [K04456; EC 2.7.11.1]
  AKT2 (116480683): RAC-beta serine/threonine-protein kinase [K04456; EC 2.7.11.1]
  AKT1 (116485139): RAC-alpha serine/threonine-protein kinase isoform X1 [K04456; EC 2.7.11.1]
  116469279: transforming protein RhoA-like [K04513]
  RHOA (116473478): transforming protein RhoA [K04513]
  INSR (116479486): insulin receptor [K04527; EC 2.7.10.1]
  GNAO1 (116471265): guanine nucleotide-binding protein G(o) subunit alpha isoform X1 [K04534]
  116464223: guanine nucleotide-binding protein G(i) subunit alpha-2 isoform X1 [K04630]
  116464225: guanine nucleotide-binding protein G(i) subunit alpha-2 [K04630]
  GNAI3 (116469652): guanine nucleotide-binding protein G(i) subunit alpha-3 [K04630]
  GNAI1 (116814165): guanine nucleotide-binding protein G(i) subunit alpha-1 [K04630]
  116463273: guanine nucleotide-binding protein G(s) subunit alpha isoforms XLas isoform X1 [K04632]
  116463274: neuroendocrine secretory protein 55 [K04632]
  116463360: guanine nucleotide-binding protein G(s) subunit alpha isoforms XLas isoform X1 [K04632]
  116463361: neuroendocrine secretory protein 55 [K04632]
  116812065: guanine nucleotide-binding protein G(s) subunit alpha [K04632]
  GNAQ (116475178): guanine nucleotide-binding protein G(q) subunit alpha [K04634]
  ID1 (116461314): DNA-binding protein inhibitor ID1 [K04680]
  IGF1R (116482110): insulin-like growth factor 1 receptor isoform X4 [K05087; EC 2.7.10.1]
  PDGFRB (116471711): platelet-derived growth factor receptor beta [K05089; EC 2.7.10.1]
  CSF1R (116471709): macrophage colony-stimulating factor 1 receptor [K05090; EC 2.7.10.1]
  KIT (116467540): mast/stem cell growth factor receptor Kit isoform X1 [K05091; EC 2.7.10.1]
  FGFR2 (116482607): fibroblast growth factor receptor 2 isoform X1 [K05093; EC 2.7.10.1]
  FGFR3 (116456707): fibroblast growth factor receptor 3 isoform X5 [K05094; EC 2.7.10.1]
  FGFR4 (116471901): fibroblast growth factor receptor 4 [K05095; EC 2.7.10.1]
  FLT1 (116467120): vascular endothelial growth factor receptor 1 isoform X1 [K05096; EC 2.7.10.1]
  FLT4 (116471959): vascular endothelial growth factor receptor 3 isoform X1 [K05097; EC 2.7.10.1]
  KDR (116467558): vascular endothelial growth factor receptor 2 [K05098; EC 2.7.10.1]
  MET (116814273): hepatocyte growth factor receptor [K05099; EC 2.7.10.1]
  EPHA2 (116812973): ephrin type-A receptor 2 isoform X2 [K05103; EC 2.7.10.1]
  TEK (116458259): angiopoietin-1 receptor isoform X1 [K05121; EC 2.7.10.1]
  GRIN1 (116475911): glutamate receptor ionotropic, NMDA 1 isoform X2 [K05208]
  GRIN2A (116462359): glutamate receptor ionotropic, NMDA 2A isoform X1 [K05209]
  GRIN2B (116472713): glutamate receptor ionotropic, NMDA 2B [K05210]
  VEGFA (116459737): vascular endothelial growth factor A, long form isoform X1 [K05448]
  VEGFC (116466046): vascular endothelial growth factor C isoform X1 [K05449]
  VEGFD (116811530): vascular endothelial growth factor D [K05449]
  116463464: platelet derived growth factor C/D [K05450]
  116463488: platelet derived growth factor C/D [K05450]
  PDGFD (116476871): platelet-derived growth factor D isoform X1 [K05450]
  CSF1 (116469641): macrophage colony-stimulating factor 1 [K05453]
  IGF1 (116478036): insulin-like growth factor I isoform X1 [K05459]
  KITLG (116479070): kit ligand isoform X1 [K05461]
  EFNA1 (116469334): ephrin-A1 [K05462]
  EFNA3 (116469337): ephrin-A3 isoform X1 [K05462]
  EFNA4 (116469338): ephrin-A4 isoform X1 [K05462]
  EFNA5 (116470959): ephrin-A5 isoform X1 [K05462]
  EFNA2 (116483932): ephrin-A2 [K05462]
  ANGPT1 (116813515): angiopoietin-1 isoform X1 [K05465]
  ANGPT2 (116473842): angiopoietin-2 isoform X1 [K05466]
  ANGPT4 (116461063): angiopoietin-4 [K05467]
  MAGI2 (116814166): membrane-associated guanylate kinase, WW and PDZ domain-containing protein 2 isoform X1 [K05629]
  MAGI1 (116466631): membrane-associated guanylate kinase, WW and PDZ domain-containing protein 1 isoform X2 [K05631]
  CDH1 (116471429): cadherin-1 [K05689]
  CTNND1 (116467857): catenin delta-1 [K05690]
  ACTG1 (116483336): actin, cytoplasmic 2 [K05692]
  ACTB (116810841): actin, cytoplasmic 1 [K05692]
  AFDN (116473818): afadin isoform X3 [K05702]
  SRC (116461023): proto-oncogene tyrosine-protein kinase Src isoform X1 [K05704; EC 2.7.10.2]
  ITGAL (116470180): integrin alpha-L [K05718]
  ITGB1 (116461858): integrin beta-1 [K05719]
  BCAR1 (116470814): breast cancer anti-estrogen resistance protein 1 isoform X1 [K05726]
  VAV3 (116469686): guanine nucleotide exchange factor VAV3 isoform X1 [K05730]
  VAV2 (116475833): guanine nucleotide exchange factor VAV2 isoform X1 [K05730]
  VAV1 (116478343): proto-oncogene vav [K05730]
  TIAM1 (116481786): rho guanine nucleotide exchange factor TIAM1 isoform X1 [K05731]
  ENAH (116457267): protein enabled homolog isoform X3 [K05746]
  PFN1 (116458294): profilin-1 isoform X1 [K05759]
  116461889: profilin-1-like [K05759]
  PFN3 (116470506): profilin-3 [K05759]
  PFN4 (116480400): profilin-4 isoform X1 [K05759]
  PFN2 (116481139): profilin-2 isoform X1 [K05759]
  PLCB4 (116461202): 1-phosphatidylinositol 4,5-bisphosphate phosphodiesterase beta-4 isoform X1 [K05858; EC 3.1.4.11]
  PLCB1 (116461370): 1-phosphatidylinositol 4,5-bisphosphate phosphodiesterase beta-1 isoform X2 [K05858; EC 3.1.4.11]
  PLCB3 (116468938): 1-phosphatidylinositol 4,5-bisphosphate phosphodiesterase beta-3 [K05858; EC 3.1.4.11]
  PLCB2 (116481969): 1-phosphatidylinositol 4,5-bisphosphate phosphodiesterase beta-2 isoform X6 [K05858; EC 3.1.4.11]
  PLCE1 (116457306): 1-phosphatidylinositol 4,5-bisphosphate phosphodiesterase epsilon-1 isoform X2 [K05860; EC 3.1.4.11]
  PRKCI (116481235): protein kinase C iota type [K06069; EC 2.7.11.13]
  PRKD2 (116479480): serine/threonine-protein kinase D2 [K06070; EC 2.7.11.13]
  PRKD3 (116483858): serine/threonine-protein kinase D3 isoform X1 [K06070; EC 2.7.11.13]
  PRKD1 (116484993): serine/threonine-protein kinase D1 isoform X2 [K06070; EC 2.7.11.13]
  FARP2 (116814179): FERM, ARHGEF and pleckstrin domain-containing protein 2 isoform X1 [K06082]
  PARD6B (116461132): partitioning defective 6 homolog beta [K06093]
  PARD6G (116468440): partitioning defective 6 homolog gamma [K06093]
  PARD6A (116471395): partitioning defective 6 homolog alpha isoform X1 [K06093]
  MAGI3 (116469584): membrane-associated guanylate kinase-related [K06112]
  TLN1 (116475069): talin-1 isoform X1 [K06271]
  TLN2 (116481428): talin-2 isoform X1 [K06271]
  VASP (116483764): vasodilator-stimulated phosphoprotein isoform X1 [K06274]
  RAPGEF1 (116475789): rap guanine nucleotide exchange factor 1 isoform X1 [K06277]
  ITGAM (116470566): integrin alpha-M [K06461]
  ITGB2 (116482555): integrin beta-2 isoform X1 [K06464]
  ITGA2B (116474939): integrin alpha-IIb [K06476]
  ITGB3 (116475015): integrin beta-3 [K06493]
  LCP2 (116471837): lymphocyte cytosolic protein 2 [K07361]
  LAT (116470245): linker for activation of T-cells family member 1 isoform X1 [K07362]
  KRAS (116472788): GTPase KRas isoform X1 [K07827]
  NRAS (116469568): GTPase NRas [K07828]
  RRAS (116478211): ras-related protein R-Ras [K07829]
  MRAS (116461696): ras-related protein M-Ras isoform X1 [K07831]
  RALA (116479044): ras-related protein Ral-A [K07834]
  RALB (116462901): ras-related protein Ral-B [K07835]
  RAP1B (116478979): ras-related protein Rap-1b [K07836]
  RAC2 (116458566): ras-related C3 botulinum toxin substrate 2 [K07860]
  RAC3 (116483790): ras-related C3 botulinum toxin substrate 3 [K07861]
  SIPA1 (116469009): signal-induced proliferation-associated gene 1 [K08013]
  116461620: Rap guanine nucleotide exchange factor 3 [K08014]
  RASSF5 (116457270): ras association domain-containing protein 5 isoform X1 [K08015]
  RAPGEF2 (116465643): rap guanine nucleotide exchange factor 2 isoform X1 [K08018]
  RAPGEF5 (116813204): Rap guanine nucleotide exchange factor 5 [K08019]
  RAPGEF6 (116470851): rap guanine nucleotide exchange factor 6 isoform X1 [K08020]
  ADCY1 (116812469): adenylate cyclase type 1 [K08041; EC 4.6.1.1]
  ADCY2 (116457100): LOW QUALITY PROTEIN: adenylate cyclase type 2 [K08042; EC 4.6.1.1]
  ADCY3 (116480405): adenylate cyclase type 3 isoform X1 [K08043; EC 4.6.1.1]
  ADCY4 (116484980): adenylate cyclase type 4 isoform X1 [K08044; EC 4.6.1.1]
  ADCY5 (116466852): adenylate cyclase type 5 [K08045; EC 4.6.1.1]
  ADCY6 (116461805): adenylate cyclase type 6 [K08046; EC 4.6.1.1]
  ADCY7 (116471246): adenylate cyclase type 7 isoform X1 [K08047; EC 4.6.1.1]
  ADCY8 (116813595): adenylate cyclase type 8 isoform X1 [K08048; EC 4.6.1.1]
  ADCY9 (116462297): adenylate cyclase type 9 isoform X2 [K08049; EC 4.6.1.1]
  LPAR5 (116472587): lysophosphatidic acid receptor 5 [K08390]
  116459240: ral guanine nucleotide dissociation stimulator [K08732]
  RALGDS (116475810): ral guanine nucleotide dissociation stimulator isoform X1 [K08732]
  RASGRP2 (116468962): RAS guanyl-releasing protein 2 isoform X1 [K12361]
  RASGRP3 (116480555): ras guanyl-releasing protein 3 isoform X1 [K12362]
  ARAP3 (116471641): arf-GAP with Rho-GAP domain, ANK repeat and PH domain-containing protein 3 [K12490]
  THBS1 (116481505): thrombospondin-1 [K16857]
  VEGFB (116468948): vascular endothelial growth factor B isoform X1 [K16858]
  PGF (116485057): placenta growth factor isoform X1 [K16859]
  PDGFB (116458711): platelet-derived growth factor subunit B [K17386]
  DOCK4 (116814250): dedicator of cytokinesis protein 4 isoform X1 [K17697]
  FYB1 (116456837): FYN binding protein [K17698]
  SKAP1 (116474694): src kinase associated phosphoprotein 1 [K17699]
  RAP1GAP (116813038): RAP1 GTPase activating protein 1 [K17700]
  SIPA1L1 (116484942): signal-induced proliferation-associated 1 like protein 1 [K17701]
  SIPA1L2 (116457526): signal-induced proliferation-associated 1 like protein 2 [K17702]
  SIPA1L3 (116480756): signal-induced proliferation-associated 1 like protein 3 [K17703]
  116462420: amyloid beta A4 precursor protein-binding family B member 1-interacting protein [K17704]
  KRIT1 (116814116): krev interaction trapped protein 1 isoform X2 [K17705]
  RGS14 (116471893): regulator of G-protein signaling 14 [K17706]
  FGF1 (116471654): LOW QUALITY PROTEIN: fibroblast growth factor 1 [K18496]
  FGF2 (116463600): fibroblast growth factor 2 [K18497]
  PRKCZ (116812799): protein kinase C zeta type isoform X1 [K18952; EC 2.7.11.13]
  PRKCB (116471147): protein kinase C beta type isoform X1 [K19662; EC 2.7.11.13]
  PRKCG (116479165): protein kinase C gamma type [K19663; EC 2.7.11.13]
  FGF23 (116472213): fibroblast growth factor 23 [K22428]
  FGF21 (116479726): fibroblast growth factor 21 [K22429]
  FGF19 (116468256): fibroblast growth factor 19 [K22603]
  EVL (116456291): Ena/VASP-like protein [K23487]
